Organism: Avicennia marina
Source: MapMan bin assignment (PLAZA 5.0)

Genes assigned to this bin (1):
- MSTRG.7750

MapMan bin: Chromatin organisation > post-translational histone modification > histone acetylation > NuA4 histone acetyltransferase complex > TINTIN module > component EAF7
Identifier: 12.3.1.1.3.1
Parent bin: Chromatin organisation > post-translational histone modification > histone acetylation > NuA4 histone acetyltransferase complex > TINTIN module
